Pathway: RNA degradation - Nostoc punctiforme
KEGG pathway npu03018
Organism: Nostoc punctiforme (Prokaryotes > Bacteria > Cyanobacteriota > Nostoc)
The steps and any description are KEGG's general ones. This genome's genes are matched to them by orthology.
Class: Genetic Information Processing > Folding, sorting and degradation

[Genes]
- Npun_R3890: RNA binding S1 domain protein [K08300; EC 3.1.26.12]
- Npun_R3508: enolase [K01689; EC 4.2.1.11]
- Npun_R3625: 3' exoribonuclease [K00962; EC 2.7.7.8]
- Npun_R3595: DEAD/DEAH box helicase domain protein [K11927; EC 5.6.2.7]
- Npun_F6222: VacB and RNase II family 3'-5' exoribonuclease [K12573; EC 3.1.13.1]
- Npun_F4515: DEAD/DEAH box helicase domain protein [K05592; EC 5.6.2.7]
- Npun_R3585: ATP-dependent DNA helicase RecQ [K03654; EC 5.6.2.4]
- Npun_F0932: ATP-dependent DNA helicase, RecQ family [K03654; EC 5.6.2.4]
- Npun_AF186: ATP-dependent DNA helicase, RecQ family [K03654; EC 5.6.2.4]
- Npun_R0846: beta-lactamase domain protein [K12574; EC 3.1.-.-]
- Npun_R5998: chaperone protein DnaK [K04043]
- Npun_F2986: chaperone protein DnaK [K04043]
- Npun_F0122: chaperone protein DnaK [K04043]
- Npun_F0567: chaperone protein DnaK [K04043]
- Npun_F5907: chaperone protein DnaK [K04043]
- Npun_R0829: chaperonin GroEL [K04077; EC 5.6.1.7]
- Npun_F1230: chaperonin GroEL [K04077; EC 5.6.1.7]
- Npun_F2983: chaperonin GroEL [K04077; EC 5.6.1.7]
- Npun_F5230: hypothetical protein [K03666]
- Npun_F5758: Polyphosphate kinase [K00937; EC 2.7.4.1]
